One subsystem of AGORA2 Peptoniphilus timonensis JC401, a genome-scale metabolic model of Peptoniphilus timonensis JC401, version 2.01: 11 reactions and 11 genes.
Reactions are grouped by the subsystem they have in other AGORA2 strains.

1. dCMP deaminase irreversible
   dCMP + Water + proton → dUMP + Ammonium  (cytoplasm)
   Genes: g.24182.CDS.1596

2. 5-Nucleotidase (dUMP), EC 3.1.3.5, 3.1.3.89
   dUMP + Water → Deoxyuridine + hydrogenphosphate  (cytoplasm)
   Genes: g.24182.CDS.1736

3. dCTP aminohydrolase (dUMP-forming)
   dCTP + 2 Water → dUMP + Ammonium + Diphosphate  (cytoplasm)
   Genes: g.24182.CDS.46

4. Deoxycytidine Deaminase, EC 3.5.4.5
   Deoxycytidine + Water + proton → Deoxyuridine + Ammonium  (cytoplasm)
   Genes: g.24182.CDS.46 or g.24182.CDS.1309

5. Dihydropyrimidinase (5, 6-Dihydrouracil), EC 3.5.2.2
   5,6-dihydrouracil + Water → N-carbamoyl-beta-alaninate + proton  (cytoplasm)
   Genes: g.24182.CDS.1215 or g.24182.CDS.1060

6. Dihydropyrimidinase (Dihydrothymine), EC 3.5.2.2
   5,6-dihydrothymine + Water → 3-Ureidoisobutyrate + proton  (cytoplasm)
   Genes: g.24182.CDS.1215 or g.24182.CDS.1060

7. DUTP Diphosphatase, EC 3.6.1.-, 3.6.1.23, 3.6.1.9
   dUTP + Water → dUMP + proton + Diphosphate  (cytoplasm)
   Genes: g.24182.CDS.316 or g.24182.CDS.1677 or g.24182.CDS.1790

8. P1,P4-Bis(5-nucleosyl)-tetraphosphate nucleotidohydrolase, EC 3.6.1.17
   Water + P1,P4-Bis(5-uridyl) tetraphosphate; UppppU ⇌ 2 proton + UMP + UTP  (cytoplasm)
   Genes: g.24182.CDS.531

9. Cytidine Deaminase, EC 3.5.4.5
   Cytidine + Water + proton → Ammonium + Uridine  (cytoplasm)
   Genes: g.24182.CDS.46 or g.24182.CDS.1309

10. Pyrimidine-Nucleoside Phosphorylase (Uracil), EC 2.4.2.2, 2.4.2.3
   hydrogenphosphate + Uridine ⇌ alpha-D-Ribose 1-phosphate + uracil  (cytoplasm)
   Genes: g.24182.CDS.519

11. pyrimidine-nucleoside phosphorylase (cytosine), EC 2.4.2.2
   cytosine + alpha-D-Ribose 1-phosphate → Cytidine + hydrogenphosphate  (cytoplasm)
   Genes: g.24182.CDS.519

Genes: g.24182.CDS.46, g.24182.CDS.1309, g.24182.CDS.1596, g.24182.CDS.1215, g.24182.CDS.1060, g.24182.CDS.316, g.24182.CDS.1677, g.24182.CDS.1790, g.24182.CDS.1736, g.24182.CDS.519, g.24182.CDS.531

Subsystem: Pyrimidine catabolism